EMBL GEMs Microbacterium paludicola CC3: Methionine Metabolism
Organism: Microbacterium paludicola CC3
16 reactions and 13 genes.
The model file names no subsystems; reactions are grouped by the subsystem or pathway that their identifiers have in BiGG, VMH, KEGG or MetaCyc, so a group may be only a fragment of its pathway.

- Acetyl-CoA + L-Homoserine <=> CoA + O Acetyl L homoserine in the cytosol. Homoserine O trans acetylase (EC 2.3.1.31), encoded by WP_071919260.1.
- Hydrogen sulfide + O Acetyl L homoserine => Acetate + H+ + L-Homocysteine in the cytosol. O acetylhomoserine  thiol  lyase (EC 2.5.1.49), no gene assigned.
- L-Homocysteine + L-Serine => L-Cystathionine + H2O in the cytosol. Cystathionine beta synthase (EC 4.2.1.22), encoded by WP_071918490.1.
- L-Cystathionine + H2O => L-Homocysteine + Ammonium + Pyruvate in the cytosol. Cystathionine b-lyase (EC 4.4.1.8), encoded by WP_023955310.1 or WP_071918278.1.
- S-Adenosyl-L-methionine + L-Homocysteine => S-Adenosyl-L-homocysteine + H+ + L-Methionine in the cytosol. Homocysteine S-methyltransferase (EC 2.1.1.10), encoded by WP_023952693.1 or WP_023952740.1.
- S-Adenosyl-L-homocysteine + H2O => Adenine + S-Ribosyl-L-homocysteine in the cytosol. S-adenosylhomocysteine nucleosidase (EC 3.2.2.9), encoded by WP_052007599.1.
- S-Ribosyl-L-homocysteine => 4,5-dihydroxy-2,3-pentanedione + L-Homocysteine in the cytosol. S-ribosylhomocysteine cleavage enzyme (EC 4.4.1.21), encoded by WP_023952312.1.
- 4,5-dihydroxy-2,3-pentanedione => (2R,4S)-2-methyl-2,4-dihydroxydihydrofuran-3-one in the cytosol. 4,5-dihydroxy-2,3-pentanedione cyclization (spontaneous), spontaneous (no gene).
- H2O + (2R,4S)-2-methyl-2,4-dihydroxydihydrofuran-3-one => (2R,4S)-2-methyl-2,3,3,4-tetrahydroxytetrahydrofuran in the cytosol. (2R,4S)-2-methyl-2,3,3,4-tetrahydroxytetrahydrofuran synthesis (spontaneous), spontaneous (no gene).
- 5-Methyltetrahydrofolate + L-Homocysteine => L-Methionine + 5,6,7,8-Tetrahydrofolate in the cytosol. METS (EC 2.1.1.13), no gene assigned.
- ATP + H2O + L-Methionine => S-Adenosyl-L-methionine + Phosphate + Diphosphate in the cytosol. Methionine adenosyltransferase (EC 2.5.1.6), encoded by WP_023950610.1.
- S-Adenosyl-L-methionine + Cytosine <=> S-Adenosyl-L-homocysteine + H+ + 5-Methylcytosine in the cytosol. Cytosine 5 methyltransferase (EC 2.1.1.37), no gene assigned.
- Hydrogen peroxide + L-Methionine => H2O + L-Methionine Sulfoxide in the cytosol. Methionine oxidation (spontaneous), spontaneous (no gene).
- L-Methionine Sulfoxide + Reduced thioredoxin => H2O + L-Methionine + Oxidized thioredoxin in the cytosol. L-methionine-S-oxide reductase (EC 1.8.4.14), encoded by (WP_023950929.1 and WP_071918131.1) or (WP_023953450.1 and WP_071918131.1).
- Hydrogen peroxide + L-Methionine => H2O + L-methionine-R-sulfoxide in the cytosol. Methionine oxidation 2 (spontaneous), spontaneous (no gene).
- L-methionine-R-sulfoxide + Reduced thioredoxin => H2O + L-Methionine + Oxidized thioredoxin in the cytosol. L-methionine-R-sulfoxide reductase (EC 1.8.4.14), encoded by WP_023954808.1 or (WP_023950929.1 and WP_023954808.1) or (WP_023953450.1 and WP_023954808.1).